AMP biosynthesis via de novo pathway in Thalassovita taeanensis

Class: Purine metabolism. Proteins placed by automatic annotation (unreviewed entries).

Sub-pathway: AMP from IMP
Step 1 of 2: adenylosuccinate synthase (EC 6.3.4.4). Genes: purA (SAMN04488092_1235, A0A1H9L4R7)
  IMP + L-aspartate + GTP = N(6)-(1,2-dicarboxyethyl)-AMP + GDP + phosphate + 2 H(+) [RHEA:15753]
Step 2 of 2: adenylosuccinate lyase (EC 4.3.2.2). Genes: SAMN04488092_11067 (A0A1H9HSC2)
  N(6)-(1,2-dicarboxyethyl)-AMP = fumarate + AMP [RHEA:16853]
  (2S)-2-[5-amino-1-(5-phospho-beta-D-ribosyl)imidazole-4-carboxamido]succinate = 5-amino-1-(5-phospho-beta-D-ribosyl)imidazole-4-carboxamide + fumarate [RHEA:23920]
